Organism: Filifactor alocis ATCC 35896, genome GCF_000163895.2 (Clostridia); 9 of 11 orthologous groups of one pathway present.

- Cdd, Cytidine deaminase (COG0295; EC 3.5.4.5): HMPREF0389_RS07360 (WP_014263002.1, 137 aa)
- SsnA, Cytosine deaminase (COG0402; EC 3.5.4.1): HMPREF0389_RS00590 (WP_014261798.1, 428 aa)
- Upp, Uracil phosphoribosyltransferase (COG0035; EC 2.4.2.9): HMPREF0389_RS01000 (WP_014261877.1, 211 aa)
- PyrR, Uracil phosphoribosyltransferase (COG2065; EC 2.4.2.9): HMPREF0389_RS00915 (WP_156775275.1, 178 aa)
- Udk, Uridine kinase (COG0572; EC 2.7.1.48): HMPREF0389_RS02600 (WP_014262176.1, 542 aa)
- DeoA, Thymidine phosphorylase (COG0213; EC 2.4.2.4): HMPREF0389_RS07340 (WP_041251073.1, 440 aa)
- NrdB, Ribonucleotide reductase beta subunit (COG0208; EC 1.17.4.1): HMPREF0389_RS03525 (WP_041250977.1, 347 aa)
- NrdA, Ribonucleotide reductase alpha subunit (COG0209; EC 1.17.4.1): HMPREF0389_RS03530 (WP_014262326.1, 842 aa)
- Tdk, Thymidine kinase (COG1435; EC 2.7.1.21): HMPREF0389_RS04005 (WP_014262414.1, 196 aa)
Not found in this genome: Udp (COG2820), URH1 (COG1957)

Pathway or system: Pyrimidine salvage.
